L-lysine degradation via saccharopine pathway in Azotobacter chroococcum NCIMB 8003

Class: Amino-acid degradation. Proteins placed by automatic annotation (unreviewed entries).

Sub-pathway: glutaryl-CoA from L-lysine
Step 6 of 6: dihydrolipoyllysine-residue succinyltransferase (EC 2.3.1.61). Genes: sucB (Achr_18100, A0A0C4WNZ3)
  N(6)-[(R)-dihydrolipoyl]-L-lysyl-[protein] + succinyl-CoA = N(6)-[(R)-S(8)-succinyldihydrolipoyl]-L-lysyl-[protein] + CoA [RHEA:15213]
